A KEGG organism pathway
Organism: Acidihalobacter ferrooxydans (Prokaryotes > Bacteria > other Gammaproteobacteria > Acidihalobacter)
Derived from the reference map by orthology, which does not show that the pathway is active here.

Reactions:
* trans-3-Chloro-2-propene-1-ol => trans-3-Chloroallyl aldehyde. trans-3-Chloro-2-propene-1-ol + NAD+ <=> trans-3-Chloroallyl aldehyde + NADH + H+ (R05233, EC 1.1.1.1). Catalysed by S-(hydroxymethyl)glutathione dehydrogenase / alcohol dehydrogenase: BW247_08305.
* cis-3-Chloro-2-propene-1-ol => cis-3-Chloroallyl aldehyde. cis-3-Chloro-2-propene-1-ol + NAD+ <=> cis-3-Chloroallyl aldehyde + NADH + H+ (R05234, EC 1.1.1.1). Catalysed by S-(hydroxymethyl)glutathione dehydrogenase / alcohol dehydrogenase: BW247_08305.

This pathway is Chloroalkane and chloroalkene degradation - Acidihalobacter ferrooxydans.
KEGG pathway afy00625
Class: Metabolism > Xenobiotics biodegradation and metabolism
